# Protein modification > phosphorylation > TKL protein kinase superfamily > protein kinase (LRR-II)

Organism: Phyllostachys edulis
Source: MapMan bin assignment (PLAZA 5.0)

Genes assigned to this bin (24):
PH02Gene29982, PH02Gene20694, PH02Gene18379, PH02Gene02205, PH02Gene31183, PH02Gene10652, PH02Gene24988, PH02Gene09959, PH02Gene16461, PH02Gene39042, PH02Gene21906, PH02Gene30481, PH02Gene36529, PH02Gene35376, PH02Gene27389, PH02Gene36876, PH02Gene43060, PH02Gene44526, PH02Gene08597, PH02Gene24589, PH02Gene08133, PH02Gene31627, PH02Gene27279, PH02Gene35464

Identifier: 18.4.1.2
Parent bin: Protein modification > phosphorylation > TKL protein kinase superfamily
